Organism: Davidia involucrata
Source: MapMan bin assignment (PLAZA 5.0)

Genes assigned to this bin (1):
- Dinv15634

MapMan bin: Cell cycle organisation > mitosis and meiosis > chromosome segregation > centromere assembly and maintenance > centromere maintenance factor (GIP)
Identifier: 13.3.2.2.2
Parent bin: Cell cycle organisation > mitosis and meiosis > chromosome segregation > centromere assembly and maintenance
